A KEGG organism pathway
Organism: Persicimonas caeni (Prokaryotes > Bacteria > Deltaproteobacteria > Persicimonas)
The steps and any description are KEGG's general ones. This genome's genes are matched to them by orthology.

Interactions and regulation (reference wiring, genes placed by orthology):
Key: -> activation, -| inhibition, => induced expression, =| repressed expression, --- binding, -+- dissociation, ..> indirect effect, -/- lost interaction, ... state change.
FRD00_08205 [acrA] --- FRD00_08210 [tolC]

Genes:
FRD00_13600: N-acetylmuramoyl-L-alanine amidase [K01448; EC 3.5.1.28]
FRD00_19495: serine protease [K04771; EC 3.4.21.107]
FRD00_20125: PDZ domain-containing protein [K04771; EC 3.4.21.107]
FRD00_23680: DegQ family serine endoprotease [K04771; EC 3.4.21.107]
FRD00_24135: trypsin-like serine protease [K04771; EC 3.4.21.107]
FRD00_25610: Do family serine endopeptidase [K04771; EC 3.4.21.107]
FRD00_15025: peptidylprolyl isomerase [K03767; EC 5.2.1.8]
FRD00_29345: peptidylprolyl isomerase [K03767; EC 5.2.1.8]
FRD00_08205: efflux RND transporter periplasmic adaptor subunit [K03585]
FRD00_08210: TolC family protein [K12340]

Name of this pathway: Cationic antimicrobial peptide (CAMP) resistance - Persicimonas caeni
KEGG pathway pcay01503
Class: Human Diseases > Drug resistance: antimicrobial
